Gut microbiome atlas model msp_0588: Starch and sucrose metabolism
Organism: unclassified Ruminococcaceae (metagenomic species pangenome msp_0588)
12 reactions.
The model file names no subsystems; reactions are grouped by the subsystem or pathway that their identifiers have in BiGG, VMH, KEGG or MetaCyc, so a group may be only a fragment of its pathway.

reaction | equation | compartment | EC | gene rule | PMID
beta-D-Glucoside glucohydrolase | H2O + CELB → 2 beta-D-Glucose | cytosol | 3.2.1.21 | - | -
1,4-beta-D-Glucan glucohydrolase | H2O + CELB → 2 D-Glucose | cytosol | 3.2.1.74, 3.2.1.21 | - | -
Amylomaltase (maltotriose) | Maltose + Amylotriose ⇌ D-Glucose + Maltotetraose | cytosol | 2.4.1.25 | - | -
Amylomaltase (maltotetraose) | Maltose + Maltotetraose ⇌ D-Glucose + Maltopentaose | cytosol | 2.4.1.25 | - | -
Amylomaltase (maltopentaose) | Maltose + Maltopentaose ⇌ D-Glucose + Maltohexaose | cytosol | 2.4.1.25 | - | -
beta-D-Glucose 1-phosphate 1,6-phosphomutase | beta-D-Glucose 1-phosphate ⇌ beta-D-Glucose 6-phosphate | cytosol | 5.4.2.6 | - | -
1,4-alpha-D-Glucan:orthophosphate alpha-D-glucosyltransferase | Phosphate + H+ + Starch ⇌ Glucose-1-phosphate + Amylose | cytosol | 2.4.1.1 | - | -
ATP:alpha-D-glucose-1-phosphate adenyltransferase | ATP + Glucose-1-phosphate ⇌ PPi + ADPglucose | cytosol | 2.7.7.27 | - | -
Cyclomaltodextrin dextrin-hydrolase (decyclizing) | H2O + Cyclomaltodextrin → Maltodextrin | cytosol | 3.2.1.54 | - | -
D-Glucoside glucohydrolase | H2O + D-Glucoside → D-Glucose + ROH | cytosol | 3.2.1.21 | - | -
1,4-alpha-D-Glucan maltohydrolase | Starch → 4 D-Glucose + Maltose | cytosol | 3.2.1.2 | - | -
alpha-D-Glucoside glucohydrolase | H2O + Maltose → 2 D-Glucose | cytosol | 3.2.1.20 | - | -